Triacylglycerol biosynthesis in Pediculus humanus corporis

Class: Glycerolipid metabolism. Proteins placed by automatic annotation (unreviewed entries).

Member: diacylglycerol O-acyltransferase (EC 2.3.1.20); long-chain-alcohol O-fatty-acyltransferase (EC 2.3.1.75). Genes: 8234339 (E0VSC2)
  an acyl-CoA + a 1,2-diacyl-sn-glycerol = a triacyl-sn-glycerol + CoA [RHEA:10868]
  a long chain fatty alcohol + a fatty acyl-CoA = a long-chain alcohol wax ester + CoA [RHEA:38443]
